Organism: Enterococcus hermanniensis. Proteins placed by automatic annotation (unreviewed entries).

Sub-pathway: XMP from IMP
Step 1 of 1: IMP dehydrogenase (EC 1.1.1.205). Genes: guaB (RV04_GL000440, A0A1L8TL77)
  IMP + NAD(+) + H2O = XMP + NADH + H(+) [RHEA:11708]

Pathway: XMP biosynthesis via de novo pathway (purine metabolism) in Enterococcus hermanniensis.
